Organism: Oryza brachyantha
Source: MapMan bin assignment (PLAZA 5.0)

Genes assigned to this bin (1):
- LOC102702329 (mitochondrial inner membrane protease subunit 1)

MapMan bin: Protein modification > targeting peptide maturation > mitochondrion > IMP inner mitochondrial membrane signal peptidase heterodimer > component IMP1
Identifier: 18.11.2.1.1
Parent bin: Protein modification > targeting peptide maturation > mitochondrion > IMP inner mitochondrial membrane signal peptidase heterodimer
